L-phenylalanine degradation in Streptomyces griseoluteus

Class: Amino-acid degradation. Proteins placed by automatic annotation (unreviewed entries).

Sub-pathway: acetoacetate and fumarate from L-phenylalanine
Step 4 of 6: homogentisate 1,2-dioxygenase (EC 1.13.11.5). Genes: hmgA (E5082_19770, A0A4Z1DDQ0)
  homogentisate + O2 = 4-maleylacetoacetate + H(+) [RHEA:15449]

Not placed at a step:
Other members. Genes: fahA (E5082_00495, A0A4Z1DSD1)
